Klebsiella ornithinolytica CXW222

Carbohydrate-active enzymes of this genome, by CAZy family (locus or protein name [GenBank protein]).
Taxonomy ID: 54291
Lineage: cellular organisms; Bacteria; Pseudomonadati; Pseudomonadota; Gammaproteobacteria; Enterobacterales; Enterobacteriaceae; Klebsiella
Glycoside Hydrolases (GH) in 72 proteins; GlycosylTransferases (GT) in 46 proteins; Polysaccharide Lyases (PL) in 6 proteins; Carbohydrate Esterases (CE) in 5 proteins; Carbohydrate-Binding Modules (CBM) in 14 proteins

GH1 (7): AB4P07_06810 [XDM20555.1]; AB4P07_08310 [XDM20832.1]; AB4P07_05540 [XDM20329.1]; AB4P07_15820 [XDM17263.1]; AB4P07_20665 [XDM18152.1]; AB4P07_04145 [XDM20083.1]; AB4P07_19035 [XDM17850.1]
GH2 (1): AB4P07_15260 [XDM17166.1]
GH3 (3): AB4P07_16555 [XDM17398.1]; AB4P07_17475 (NagZ) [XDM17568.1]; AB4P07_08350 (BglX) [XDM20839.1]
GH4 (4): AB4P07_16800 [XDM17443.1]; AB4P07_25285 [XDM18997.1]; AB4P07_00450 [XDM19404.1]; AB4P07_00070 [XDM19339.1]
GH5 (1): AB4P07_14505 [XDM17033.1]
GH8 (2): AB4P07_01065 [XDM19516.1]; AB4P07_01115 (BcsZ) [XDM19525.1]
GH13 (4): AB4P07_03695 (fragment) [XDM21771.1]; AB4P07_09450 (AmyA) [XDM21040.1]; AB4P07_24645 (TreC) [XDM18877.1]; AB4P07_00845 [XDM19478.1]
GH18 (1): AB4P07_17030 [XDM17484.1]
GH20 (2): AB4P07_09330 [XDM21020.1]; AB4P07_24620 [XDM18873.1]
GH23 (5): AB4P07_23545 (SltY) [XDM18679.1]; AB4P07_06530 (MltF) [XDM20501.1]; AB4P07_25570 [XDM19053.1]; AB4P07_10150 (EmtA) [XDM21165.1]; AB4P07_03770 (MltC) [XDM21774.1]
GH23+CBM50+CBM50 (1): AB4P07_22240 (MltD) [XDM18441.1]
GH24 (3): AB4P07_15040 [XDM17125.1]; AB4P07_11925 [XDM21481.1]; AB4P07_16225 [XDM17336.1]
GH28 (2): AB4P07_17730 [XDM17613.1]; AB4P07_13755 (fragment) [XDM16900.1]
GH31 (1): AB4P07_19005 [XDM17844.1]
GH32 (2): AB4P07_20650 [XDM18150.1]; AB4P07_04820 [XDM20196.1]
GH36 (2): AB4P07_26735 [XDM19250.1]; AB4P07_02960 [XDM19871.1]
GH37 (2): AB4P07_01175 [XDM19536.1]; AB4P07_10165 [XDM21168.1]
GH39 (1): AB4P07_08705 [XDM20905.1]
GH42 (2): AB4P07_24800 [XDM18908.1]; AB4P07_21230 [XDM18255.1]
GH43 (1): AB4P07_22940 [XDM18567.1]
GH43+CBM91 (3): AB4P07_24255 [XDM18805.1]; AB4P07_24475 [XDM18846.1]; AB4P07_08295 [XDM20830.1]
GH53 (1): AB4P07_21235 [XDM18256.1]
GH77 (1): AB4P07_01815 (MalQ) [XDM19656.1]
GH88 (1): AB4P07_03670 [XDM19998.1]
GH102 (1): AB4P07_05040 (MltA) [XDM20232.1]
GH103 (1): AB4P07_05620 (MltB) [XDM20345.1]
GH105 (1): AB4P07_09615 [XDM21067.1]
GH127 (1): AB4P07_00820 [XDM19473.1]
GH154 (1): AB4P07_03660 [XDM19996.1]
GH186 (2): AB4P07_17685 (MdoG) [XDM17607.1]; AB4P07_13165 [XDM21698.1]
GHnc (4): AB4P07_00850 [XDM19479.1]; AB4P07_28530 [XDM22275.1]; AB4P07_14635 [XDM17053.1]; AB4P07_17520 (YceG) [XDM17576.1]
GT2 (12): AB4P07_01520 [XDM19601.1]; AB4P07_01045 (BcsA) [XDM19513.1]; AB4P07_00695 [XDM19449.1]; AB4P07_08730 [XDM20910.1]; AB4P07_08810 [XDM20926.1]; AB4P07_08820 [XDM20928.1]; AB4P07_01105 (BcsA) [XDM19523.1]; AB4P07_08815 [XDM20927.1]; AB4P07_00620 [XDM19434.1]; AB4P07_17680 (MdoH) [XDM17606.1]; AB4P07_01445 (ArnC) [XDM19586.1]; AB4P07_00630 [XDM19436.1]
GT4 (5): AB4P07_08720 [XDM20908.1]; AB4P07_00640 [XDM19438.1]; AB4P07_08725 [XDM20909.1]; AB4P07_00635 [XDM19437.1]; AB4P07_08695 (fragment) [XDM20903.1]
GT4+GT4 (1): AB4P07_08805 [XDM20925.1]
GT5 (2): AB4P07_01775 (GlgA) [XDM19649.1]; AB4P07_12575 (GlgA) [XDM21592.1]
GT9 (4): AB4P07_00645 (RfaQ) [XDM19439.1]; AB4P07_00675 (RfaF) [XDM19445.1]; AB4P07_00670 (RfaC) [XDM19444.1]; AB4P07_17095 [XDM21930.1]
GT19 (1): AB4P07_22390 (LpxB) [XDM18463.1]
GT20 (1): AB4P07_09600 (OtsA) [XDM21064.1]
GT26 (1): AB4P07_26305 (WecG) [XDM19177.1]
GT28 (1): AB4P07_23040 (MurG) [XDM18587.1]
GT30 (1): AB4P07_00625 (WaaA) [XDM19435.1]
GT35 (4): AB4P07_12580 (GlgP) [XDM21593.1]; AB4P07_01810 (MalP) [XDM19655.1]; AB4P07_04385 (fragment) [XDM20121.1]; AB4P07_01780 (GlgP) [XDM21754.1]
GT51 (4): AB4P07_01910 (MrcA) [XDM19675.1]; AB4P07_22545 (MrcB) [XDM18492.1]; AB4P07_06685 (PbpC) [XDM20530.1]; AB4P07_02640 (MtgA) [XDM19812.1]
GT56 (1): AB4P07_26315 [XDM19179.1]
GT73 (1): AB4P07_00665 [XDM19443.1]
GT83 (1): AB4P07_01460 (ArnT) [XDM19589.1]
GT84+GH189+GH94 (1): AB4P07_13090 [XDM21684.1]
GT119 (2): AB4P07_23045 (FtsW) [XDM18588.1]; AB4P07_19915 (MrdB) [XDM18009.1]
GT120 (1): AB4P07_26310 (WzyE) [XDM19178.1]
GT121 (1): AB4P07_00660 [XDM19442.1]
GT123 (1): AB4P07_08700 [XDM20904.1]
PL9 (1): AB4P07_27070 [XDM19307.1]
PL17 (1): AB4P07_09970 [XDM21133.1]
PL22 (2): AB4P07_04795 [XDM20191.1]; AB4P07_04830 [XDM20198.1]
PL38 (2): AB4P07_09975 [XDM21134.1]; AB4P07_10000 [XDM21139.1]
CE4 (1): AB4P07_18105 (PuuE) [XDM17679.1]
CE8 (1): AB4P07_19315 [XDM17905.1]
CE9 (2): AB4P07_19765 (NagA) [XDM17986.1]; AB4P07_02975 (NagA) [XDM19874.1]
CE11 (1): AB4P07_23010 (LpxC) [XDM18581.1]
CBM34+GH13 (1): AB4P07_21665 (MalZ) [XDM18337.1]
CBM41+CBM48+GH13 (1): AB4P07_22560 (PulA) [XDM18495.1]
CBM48+GH13 (4): AB4P07_04400 (GlgB) [XDM20123.1]; AB4P07_01765 (GlgX) [XDM19647.1]; AB4P07_12565 (GlgB) [XDM21590.1]; AB4P07_01760 (GlgB) [XDM19646.1]
CBM50 (3): AB4P07_04215 (ActS) [XDM20096.1]; AB4P07_05345 (NlpD) [XDM20290.1]; AB4P07_09705 (MepM) [XDM21085.1]